# Spin1
Organism: Mus musculus (translated from human by orthology)
Evidence: text mining, prediction, high-throughput screens or automatic expansion of pathway diagrams; not curated as such by hand
Identifier: Q61142
Protein name: Spindlin-1

Text-mined or predicted regulation:
- Transcription factors without a cited paper, each regulates transcription of Spin1: Cebpa, E2f4, Egr1, Esr1, Fos, Foxa1, Gata3, Hnf4a, Runx1 [PAZAR, DoRothEA confidence D]; Ctcf [ARACNe-GTEx, HOCOMOCO, JASPAR, PAZAR, DoRothEA confidence B]; Smad4 [ARACNe-GTEx, ReMap, DoRothEA confidence C]; Stat1 [JASPAR, PAZAR, DoRothEA confidence C]; Tfap2c [HOCOMOCO, JASPAR, PAZAR, DoRothEA confidence C]; Zeb1 [ENCODE-proximal]